Chromatin organisation > post-translational histone modification > histone lysine methylation > class-I histone methyltransferase activities > PRC2 histone methylation complex > associated protein factors > histone H3 methylation reader (PWO)
Lonicera japonica, MapMan bin assignment (PLAZA 5.0)

Identifier: 12.3.3.2.1.2.6
Parent bin: Chromatin organisation > post-translational histone modification > histone lysine methylation > class-I histone methyltransferase activities > PRC2 histone methylation complex > associated protein factors

Genes assigned to this bin (3):
- Lj3C889T18
- Lj5A50T63
- Lj8A324T106
